Protoheme biosynthesis in Geodermatophilus poikilotrophus

Class: Porphyrin-containing compound metabolism. Proteins placed by automatic annotation (unreviewed entries).

Member: coproporphyrinogen III oxidase (coproporphyrin-forming) (EC 1.3.3.15). Genes: SAMN04488546_1906 (A0A1I0D3F9)
  coproporphyrinogen III + 3 O2 = coproporphyrin III + 3 H2O2 [RHEA:43436]
Member: coproporphyrin ferrochelatase (EC 4.99.1.9). Genes: cpfC (SAMN04488546_0805, A0A1H9ZW74)
  Fe-coproporphyrin III + 2 H(+) = coproporphyrin III + Fe(2+) [RHEA:49572]
